L-valine biosynthesis in Stutzerimonas nosocomialis

Class: Amino-acid biosynthesis. Proteins placed by automatic annotation (unreviewed entries).

Sub-pathway: L-valine from pyruvate
Step 1 of 4: acetolactate synthase (EC 2.2.1.6). Genes: DN820_14115 (A0A5R9QCW0), DN820_14120 (A0A5R9QD99)
  2 pyruvate + H(+) = (2S)-2-acetolactate + CO2 [RHEA:25249]
Step 2 of 4: ketol-acid reductoisomerase (NADP(+)) (EC 1.1.1.86); ketol-acid reductoisomerase [NAD(P)(+)] (EC 1.1.1.383). Genes: ilvC (DN820_14125, A0A5R9QCV1)
  (2R)-2,3-dihydroxy-3-methylbutanoate + NADP(+) = (2S)-2-acetolactate + NADPH + H(+) [RHEA:22068]
  (2R,3R)-2,3-dihydroxy-3-methylpentanoate + NADP(+) = (S)-2-ethyl-2-hydroxy-3-oxobutanoate + NADPH + H(+) [RHEA:13493]
Step 3 of 4: dihydroxy-acid dehydratase (EC 4.2.1.9). Genes: ilvD (DN820_11675, A0A5R9QEH9)
  (2R)-2,3-dihydroxy-3-methylbutanoate = 3-methyl-2-oxobutanoate + H2O [RHEA:24809]
  (2R,3R)-2,3-dihydroxy-3-methylpentanoate = (S)-3-methyl-2-oxopentanoate + H2O [RHEA:27694]
Step 4 of 4: branched-chain-amino-acid transaminase (EC 2.6.1.42). Genes: ilvE (DN820_05520, A0A5R9QHG9)
  L-leucine + 2-oxoglutarate = 4-methyl-2-oxopentanoate + L-glutamate [RHEA:18321]
  L-valine + 2-oxoglutarate = 3-methyl-2-oxobutanoate + L-glutamate [RHEA:24813]
  L-isoleucine + 2-oxoglutarate = (S)-3-methyl-2-oxopentanoate + L-glutamate [RHEA:24801]
